MapMan bin: Protein biosynthesis > ribosome biogenesis > large ribosomal subunit (LSU) > LSU proteome > component RPL22
Species: Glycine max
Database: MapMan bin assignment (PLAZA 5.0)
Identifier: 17.1.2.1.22
Parent bin: Protein biosynthesis > ribosome biogenesis > large ribosomal subunit (LSU) > LSU proteome

Genes assigned to this bin (6):
LOC100305544, LOC100305556, LOC100499714, LOC100499952, LOC100500073, LOC100790071
